# Pentose phosphate pathway - Parasynechococcus marenigrum
KEGG pathway syw00030
Organism: Parasynechococcus marenigrum (Prokaryotes > Bacteria > Cyanobacteriota > Parasynechococcus)
The steps and any description are KEGG's general ones. This genome's genes are matched to them by orthology.
Class: Metabolism > Carbohydrate metabolism

The pentose phosphate pathway is a process of glucose turnover that produces NADPH as reducing equivalents and pentoses as essential parts of nucleotides. There are two different phases in the pathway. One is irreversible oxidative phase in which glucose-6P is converted to ribulose-5P by oxidative decarboxylation, and NADPH is generated. The other is reversible non-oxidative phase in which phosphorylated sugars are interconverted to generate xylulose-5P, ribulose-5P, and ribose-5P. Phosphoribosyl pyrophosphate (PRPP) formed from ribose-5P is an activated compound used in the biosynthesis of histidine and purine/pyrimidine nucleotides. This pathway map also shows the Entner-Doudoroff pathway where 6-P-gluconate is dehydrated and then cleaved into pyruvate and glyceraldehyde-3P.

Pentose phosphate pathway (Pentose phosphate cycle) (module M00004, complete in this genome):
(1) beta-D-Glucose 6-phosphate => D-Glucono-1,5-lactone 6-phosphate. beta-D-Glucose 6-phosphate + NADP+ <=> D-Glucono-1,5-lactone 6-phosphate + NADPH + H+ (R02736, EC 1.1.1.363, 1.1.1.49). Catalysed by glucose-6-phosphate 1-dehydrogenase: zwf (SYNW0750). Alternatively: beta-D-Glucose 6-phosphate + NAD+ <=> D-Glucono-1,5-lactone 6-phosphate + NADH + H+ (R10907, EC 1.1.1.363). Catalysed by glucose-6-phosphate 1-dehydrogenase: zwf.
(2) D-Glucono-1,5-lactone 6-phosphate => 6-Phospho-D-gluconate. D-Glucono-1,5-lactone 6-phosphate + H2O <=> 6-Phospho-D-gluconate (R02035, EC 3.1.1.31). Catalysed by 6-phosphogluconolactonase: SYNW1120.
(3) 6-Phospho-D-gluconate => D-Ribulose 5-phosphate. 6-Phospho-D-gluconate + NADP+ <=> D-Ribulose 5-phosphate + CO2 + NADPH + H+ (R01528, EC 1.1.1.44). Catalysed by 6-phosphogluconate dehydrogenase: gnd (SYNW1119). Alternatively: 6-Phospho-D-gluconate + NAD+ <=> D-Ribulose 5-phosphate + CO2 + NADH + H+ (R10221, EC 1.1.1.343). Catalysed by 6-phosphogluconate dehydrogenase: gnd.
(4) D-Ribulose 5-phosphate <=> D-Xylulose 5-phosphate (R01529, EC 5.1.3.1). Catalysed by ribulose-phosphate 3-epimerase: rpe (SYNW1115).
(5) From the product of step 3: D-Ribulose 5-phosphate <=> D-Ribose 5-phosphate. D-Ribose 5-phosphate <=> D-Ribulose 5-phosphate (R01056, EC 5.3.1.6). Catalysed by ribose 5-phosphate isomerase A: rpiA (SYNW0609).
(6) D-Ribose 5-phosphate + D-Xylulose 5-phosphate <=> Sedoheptulose 7-phosphate + D-Glyceraldehyde 3-phosphate. Sedoheptulose 7-phosphate + D-Glyceraldehyde 3-phosphate <=> D-Ribose 5-phosphate + D-Xylulose 5-phosphate (R01641, EC 2.2.1.1). Catalysed by transketolase: tktA (SYNW0141).
(7) Sedoheptulose 7-phosphate + D-Glyceraldehyde 3-phosphate <=> D-Erythrose 4-phosphate + D-Fructose 6-phosphate (R08575, EC 2.2.1.2). Catalysed by transaldolase: tal (SYNW1759).
(8) D-Erythrose 4-phosphate + D-Xylulose 5-phosphate <=> D-Fructose 6-phosphate + D-Glyceraldehyde 3-phosphate. D-Fructose 6-phosphate + D-Glyceraldehyde 3-phosphate <=> D-Erythrose 4-phosphate + D-Xylulose 5-phosphate (R01067, EC 2.2.1.1). Catalysed by transketolase: tktA.
(9) D-Fructose 6-phosphate <=> alpha-D-Glucose 6-phosphate. alpha-D-Glucose 6-phosphate <=> D-Fructose 6-phosphate (R13199, EC 5.3.1.9). Catalysed by glucose-6-phosphate isomerase: pgi (SYNW1256).
(10) alpha-D-Glucose 6-phosphate <=> beta-D-Glucose 6-phosphate (R02739, EC 5.3.1.9). Catalysed by glucose-6-phosphate isomerase: pgi.

Further reactions:
* D-Fructose 1,6-bisphosphate <=> D-Glyceraldehyde 3-phosphate. D-Fructose 1,6-bisphosphate <=> Glycerone phosphate + D-Glyceraldehyde 3-phosphate (R01068, EC 4.1.2.13). Catalysed by fructose-bisphosphate aldolase, class II: cbbA (SYNW0791).
* 2-Dehydro-3-deoxy-6-phospho-D-gluconate <=> D-Glyceraldehyde 3-phosphate + Pyruvate (R05605, EC 4.1.2.14). Catalysed by 2-dehydro-3-deoxyphosphogluconate aldolase / (4S)-4-hydroxy-2-oxoglutarate aldolase: SYNW0306.
* D-Ribose 5-phosphate <=> 5-Phospho-alpha-D-ribose 1-diphosphate. ATP + D-Ribose 5-phosphate <=> AMP + 5-Phospho-alpha-D-ribose 1-diphosphate (R01049, EC 2.7.6.1). Catalysed by ribose-phosphate pyrophosphokinase: kprS (SYNW0966).
* D-Fructose 1,6-bisphosphate => D-Fructose 6-phosphate. D-Fructose 1,6-bisphosphate + H2O <=> D-Fructose 6-phosphate + Orthophosphate (R00762, EC 3.1.3.11). Catalysed by fructose-1,6-bisphosphatase II / sedoheptulose-1,7-bisphosphatase: glpX (SYNW1116).
* alpha-D-Glucose 6-phosphate <=> beta-D-Fructose 6-phosphate (R02740, EC 5.3.1.9). Catalysed by glucose-6-phosphate isomerase: pgi.
* D-Ribose <=> D-Ribose 5-phosphate. ATP + D-Ribose <=> ADP + D-Ribose 5-phosphate (R01051, EC 2.7.1.15). Catalysed by ribokinase: SYNW1551.
* alpha-D-Ribose 1-phosphate <=> D-Ribose 5-phosphate (R01057, EC 5.4.2.2). Catalysed by phosphoglucomutase: pgm (SYNW2154).
* 2-Deoxy-D-ribose 5-phosphate <=> D-Glyceraldehyde 3-phosphate. 2-Deoxy-D-ribose 5-phosphate <=> D-Glyceraldehyde 3-phosphate + Acetaldehyde (R01066, EC 4.1.2.4). Catalysed by deoxyribose-phosphate aldolase: SYNW0666.
* Deoxyribose <=> 2-Deoxy-D-ribose 5-phosphate. 2-Deoxy-D-ribose 5-phosphate + ADP <=> Deoxyribose + ATP (R02750, EC 2.7.1.15). Catalysed by ribokinase: SYNW1551.

Compounds on the reference map, across all species:
Pyruvate; D-Glucose; D-Fructose 6-phosphate; D-Ribose 5-phosphate; D-Glyceraldehyde 3-phosphate; 5-Phospho-alpha-D-ribose 1-diphosphate; D-Ribose; 3-Phospho-D-glycerate; D-Glucono-1,5-lactone; D-Ribulose 5-phosphate; 2-Dehydro-3-deoxy-D-gluconate; beta-D-Glucose; D-Xylulose 5-phosphate; D-Gluconic acid; D-Glycerate; D-Erythrose 4-phosphate; 6-Phospho-D-gluconate; D-Fructose 1,6-bisphosphate; D-Glyceraldehyde; alpha-D-Ribose 1-phosphate; 2-Phospho-D-glycerate; alpha-D-Glucose 6-phosphate; 2-Deoxy-D-ribose 1-phosphate; 2-Deoxy-D-ribose 5-phosphate; D-Ribose 1,5-bisphosphate; beta-D-Glucose 6-phosphate; D-Ribulose 1,5-bisphosphate; 6-Phospho-2-dehydro-D-gluconate; D-Glucono-1,5-lactone 6-phosphate; Deoxyribose; Sedoheptulose; 2-Amino-2-deoxy-D-gluconate; 2-Dehydro-3-deoxy-6-phospho-D-gluconate; Sedoheptulose 7-phosphate; D-arabino-Hex-3-ulose 6-phosphate; 2-Keto-D-gluconic acid; D-Glucosaminate-6-phosphate

Modules complete in this genome:
* Pentose phosphate pathway (Pentose phosphate cycle) (M00004)
* PRPP biosynthesis, ribose-5P => PRPP (M00005)
* Pentose phosphate pathway, oxidative phase, glucose-6P => ribulose-5P (M00006)
* Pentose phosphate pathway, non-oxidative phase, fructose-6P => ribose-5P (M00007)

Related pathways:
* Glycolysis / Gluconeogenesis; Pentose and glucuronate interconversions; Galactose metabolism; Purine metabolism; Pyrimidine metabolism; Histidine metabolism; Glyoxylate and dicarboxylate metabolism; Vitamin B6 metabolism
